L-homocysteine biosynthesis in Sinocyclocheilus anshuiensis

Class: Amino-acid biosynthesis. Proteins placed by automatic annotation (unreviewed entries).

Sub-pathway: L-homocysteine from S-adenosyl-L-homocysteine
Step 1 of 1: adenosylhomocysteinase (EC 3.13.2.1). Genes: LOC107668032 (A0A671LS85), LOC107679038 (A0A671NIK7), LOC107685809 (A0A671QU75), ahcy (A0A671SXB2), LOC107658882 (A0A671SYL0), LOC107656402 (A0A671TCQ3)
  S-adenosyl-L-homocysteine + H2O = L-homocysteine + adenosine [RHEA:21708]
